# Biosynthesis of unsaturated fatty acids - Frankia casuarinae
KEGG pathway fra01040
Organism: Frankia casuarinae (Prokaryotes > Bacteria > Actinomycetota > Frankia)
Derived from the reference map by orthology, which does not show that the pathway is active here.
Class: Metabolism > Lipid metabolism

## Reactions
* Palmitoyl-CoA => Hexadecanoic acid. Palmitoyl-CoA + H2O <=> CoA + Hexadecanoic acid (R01274, EC 3.1.2.20). Catalysed by acyl-CoA thioesterase II: Francci3_3978.
* Octadecanoyl-[acyl-carrier protein] => Oleoyl-[acyl-carrier protein]. Octadecanoyl-[acyl-carrier protein] + 2 Reduced ferredoxin + Oxygen + 2 H+ <=> Oleoyl-[acyl-carrier protein] + 2 Oxidized ferredoxin + 2 H2O (R03370, EC 1.14.19.2). Catalysed by acyl-[acyl-carrier protein] desaturase: Francci3_0307, Francci3_1925, Francci3_4170.
* Stearoyl-CoA => Oleoyl-CoA. Stearoyl-CoA + 2 Ferrocytochrome b5 + Oxygen + 2 H+ <=> Oleoyl-CoA + 2 Ferricytochrome b5 + 2 H2O (R02222, EC 1.14.19.1). Catalysed by stearoyl-CoA desaturase (Delta-9 desaturase): Francci3_3960, Francci3_1607, Francci3_2261.
* Palmitoyl-CoA => Palmitoleoyl-CoA. Palmitoyl-CoA + 2 Ferrocytochrome b5 + Oxygen + 2 H+ <=> Palmitoleoyl-CoA + 2 Ferricytochrome b5 + 2 H2O (R12173, EC 1.14.19.1). Catalysed by stearoyl-CoA desaturase (Delta-9 desaturase): Francci3_3960, Francci3_1607, Francci3_2261.
